# beta-Alanine metabolism - Bartonella bacilliformis
KEGG pathway bbk00410
Organism: Bartonella bacilliformis (Prokaryotes > Bacteria > Alphaproteobacteria > Bartonella)
Projected from a reference pathway through KEGG orthologs, so not all of it need apply to this organism.
Class: Metabolism > Metabolism of other amino acids

[Reactions]
  beta-Alanine => Pantothenate. ATP + (R)-Pantoate + beta-Alanine <=> AMP + Diphosphate + Pantothenate (R02473, EC 6.3.2.1). Catalysed by pantoate--beta-alanine ligase: panC (BARBAKC583_0476).
  3-Aminopropanal => beta-Alanine. 3-Aminopropanal + NAD+ + H2O <=> beta-Alanine + NADH + H+ (R00904, EC 1.2.1.3). Catalysed by aldehyde dehydrogenase (NAD+): BARBAKC583_0289.
  4-Aminobutyraldehyde => 4-Aminobutanoate. 4-Aminobutyraldehyde + NAD+ + H2O <=> 4-Aminobutanoate + NADH + H+ (R02549, EC 1.2.1.3). Catalysed by aldehyde dehydrogenase (NAD+): BARBAKC583_0289.
